Phosphonate and phosphinate metabolism - Aminobacter sp. MSH1
KEGG pathway amih00440
Organism: Aminobacter sp. MSH1 (Prokaryotes > Bacteria > Alphaproteobacteria > Aminobacter)
Derived from the reference map by orthology, which does not show that the pathway is active here.
Class: Metabolism > Metabolism of other amino acids

## Reactions
- Phosphonoacetaldehyde => Phosphonoacetate. Phosphonoacetaldehyde + NAD+ + H2O <=> Phosphonoacetate + NADH + H+ (R04251, EC 1.2.1.-). Catalysed by phosphonoacetaldehyde dehydrogenase: gapN (CO731_05467).
- Phosphonoacetate => Acetate. Phosphonoacetate + H2O <=> Acetate + Orthophosphate (R00318, EC 3.11.1.2). Catalysed by phosphonoacetate hydrolase: phnA (CO731_05468).
- Methylphosphonate => alpha-D-Ribose 1-methylphosphonate 5-triphosphate. ATP + Methylphosphonate <=> alpha-D-Ribose 1-methylphosphonate 5-triphosphate + Adenine (R10185, EC 2.7.8.37). Catalysed by alpha-D-ribose 1-methylphosphonate 5-triphosphate synthase subunit PhnL: phnL (CO731_02285); alpha-D-ribose 1-methylphosphonate 5-triphosphate synthase subunit PhnI: phnI (CO731_02290); alpha-D-ribose 1-methylphosphonate 5-triphosphate synthase subunit PhnH: phnH (CO731_02291); alpha-D-ribose 1-methylphosphonate 5-triphosphate synthase subunit PhnG: phnG (CO731_02292).
- alpha-D-Ribose 1-methylphosphonate 5-triphosphate => alpha-D-Ribose 1-methylphosphonate 5-phosphate. alpha-D-Ribose 1-methylphosphonate 5-triphosphate + H2O <=> alpha-D-Ribose 1-methylphosphonate 5-phosphate + Diphosphate (R10186, EC 3.6.1.63). Catalysed by alpha-D-ribose 1-methylphosphonate 5-triphosphate diphosphatase: phnM (CO731_02276).
- alpha-D-Ribose 1-methylphosphonate 5-phosphate => Methane + alpha-D-Ribose 1,2-cyclic phosphate 5-phosphate. alpha-D-Ribose 1-methylphosphonate 5-phosphate + S-Adenosyl-L-methionine + Reduced acceptor <=> alpha-D-Ribose 1,2-cyclic phosphate 5-phosphate + Methane + L-Methionine + 5'-Deoxyadenosine + Acceptor (R10204, EC 4.7.1.1). Catalysed by alpha-D-ribose 1-methylphosphonate 5-phosphate C-P lyase: phnJ (CO731_02287).
- alpha-D-Ribose 1,2-cyclic phosphate 5-phosphate => D-Ribose 1,5-bisphosphate. alpha-D-Ribose 1,2-cyclic phosphate 5-phosphate + H2O <=> D-Ribose 1,5-bisphosphate (R10205, EC 3.1.4.55). Catalysed by phosphoribosyl 1,2-cyclic phosphate phosphodiesterase: CO731_03516.
- 2-Aminoethylphosphonate => Phosphonoacetaldehyde. 2-Aminoethylphosphonate + Pyruvate <=> Phosphonoacetaldehyde + L-Alanine (R04152, EC 2.6.1.37). Catalysed by 2-aminoethylphosphonate-pyruvate transaminase: phnW (CO731_05469).
